# Tyrosine metabolism - Flagellatimonas centrodinii
KEGG pathway fce00350
Organism: Flagellatimonas centrodinii (Prokaryotes > Bacteria > other Gammaproteobacteria > Flagellatimonas)
The steps and any description are KEGG's general ones. This genome's genes are matched to them by orthology.
Class: Metabolism > Amino acid metabolism

Reactions
L-Tyrosine <=> 3-(4-Hydroxyphenyl)pyruvate. L-Tyrosine + 2-Oxoglutarate <=> 3-(4-Hydroxyphenyl)pyruvate + L-Glutamate (R00734, EC 2.6.1.1, 2.6.1.9). Catalysed by aspartate aminotransferase: JN531_001770; histidinol-phosphate aminotransferase: hisC (JN531_015270).
Tyramine => 4-Hydroxyphenylacetaldehyde. Tyramine + H2O + Oxygen <=> 4-Hydroxyphenylacetaldehyde + Ammonia + Hydrogen peroxide (R02382, EC 1.4.3.4). Catalysed by monoamine oxidase: JN531_006880.
2,5-Dihydroxybenzoate => Maleylpyruvate. 2,5-Dihydroxybenzoate + Oxygen <=> Maleylpyruvate (R02656, EC 1.13.11.4). Catalysed by gentisate 1,2-dioxygenase: gtdA (JN531_005595).
3-Fumarylpyruvate => Pyruvate + Fumarate. 3-Fumarylpyruvate + H2O <=> Fumarate + Pyruvate (R01085, EC 3.7.1.20). Catalysed by fumarylpyruvate hydrolase: JN531_005590.
4-Hydroxyphenylacetate => 3,4-Dihydroxyphenylacetate. 4-Hydroxyphenylacetate + Oxygen + NADH + H+ <=> 3,4-Dihydroxyphenylacetate + NAD+ + H2O (R02698, EC 1.14.14.9). Catalysed by 4-hydroxyphenylacetate 3-hydroxylase, reductase component: JN531_004330.
Succinate semialdehyde => Succinate. Succinate semialdehyde + NAD+ + H2O <=> Succinate + NADH + H+ (R00713, EC 1.2.1.16). Catalysed by succinate-semialdehyde dehydrogenase / glutarate-semialdehyde dehydrogenase: JN531_003520.
Succinate semialdehyde => Succinate. Succinate semialdehyde + NADP+ + H2O <=> Succinate + NADPH + H+ (R00714, EC 1.2.1.16, 1.2.1.79). Catalysed by succinate-semialdehyde dehydrogenase / glutarate-semialdehyde dehydrogenase: JN531_003520.
Dopamine => 3,4-Dihydroxyphenylacetaldehyde. Dopamine + H2O + Oxygen <=> 3,4-Dihydroxyphenylacetaldehyde + Ammonia + Hydrogen peroxide (R04300, EC 1.4.3.4). Catalysed by monoamine oxidase: JN531_006880.
3-Methoxytyramine => 3-Methoxy-4-hydroxyphenylacetaldehyde. 3-Methoxytyramine + H2O + Oxygen <=> 3-Methoxy-4-hydroxyphenylacetaldehyde + Hydrogen peroxide + Ammonia (R04890, EC 1.4.3.4). Catalysed by monoamine oxidase: JN531_006880.
L-Noradrenaline => 3,4-Dihydroxymandelaldehyde. L-Noradrenaline + H2O + Oxygen <=> 3,4-Dihydroxymandelaldehyde + Ammonia + Hydrogen peroxide (R02532, EC 1.4.3.4). Catalysed by monoamine oxidase: JN531_006880.
L-Normetanephrine => 3-Methoxy-4-hydroxyphenylglycolaldehyde. L-Normetanephrine + H2O + Oxygen <=> 3-Methoxy-4-hydroxyphenylglycolaldehyde + Ammonia + Hydrogen peroxide (R04893, EC 1.4.3.4). Catalysed by monoamine oxidase: JN531_006880.
L-Adrenaline => 3,4-Dihydroxymandelaldehyde. L-Adrenaline + H2O + Oxygen <=> 3,4-Dihydroxymandelaldehyde + Methylamine + Hydrogen peroxide (R02919, EC 1.4.3.4). Catalysed by monoamine oxidase: JN531_006880.
L-Metanephrine => 3-Methoxy-4-hydroxyphenylglycolaldehyde. L-Metanephrine + H2O + Oxygen <=> 3-Methoxy-4-hydroxyphenylglycolaldehyde + Hydrogen peroxide + Methylamine (R04894, EC 1.4.3.4). Catalysed by monoamine oxidase: JN531_006880.
3,4-Dihydroxyphenylethyleneglycol <=> 3,4-Dihydroxymandelaldehyde. 3,4-Dihydroxyphenylethyleneglycol + NAD+ <=> 3,4-Dihydroxymandelaldehyde + NADH + H+ (R04880, EC 1.1.1.1). Catalysed by S-(hydroxymethyl)glutathione dehydrogenase / alcohol dehydrogenase: JN531_016115.
